# Cysteine and methionine metabolism - Chryseobacterium cucumeris
KEGG pathway ccuc00270
Organism: Chryseobacterium cucumeris (Prokaryotes > Bacteria > Bacteroidota > Chryseobacterium)
Derived from the reference map by orthology, which does not show that the pathway is active here.
Only part of this genome's gene assignments is listed here.
Class: Metabolism > Amino acid metabolism

Cysteine and methionine are sulfur-containing amino acids. Cysteine is synthesized from serine through different pathways in different organism groups. In bacteria and plants, cysteine is converted from serine (via acetylserine) by transfer of hydrogen sulfide. In animals, methionine-derived homocysteine is used as sulfur source and its condensation product with serine (cystathionine) is converted to cysteine. Cysteine is metabolized to pyruvate in multiple routes. Methionine is an essential amino acid, which animals cannot synthesize. In bacteria and plants, methionine is synthesized from aspartate. S-Adenosylmethionine (SAM), synthesized from methionine and ATP, is a methyl group donor in many important transfer reactions including DNA methylation for regulation of gene expression. SAM may also be used to regenerate methionine in the methionine salvage pathway.

Reactions:
- S-Adenosyl-L-methionine => S-Adenosylmethioninamine. S-Adenosyl-L-methionine + H+ <=> S-Adenosylmethioninamine + CO2 (R00178, EC 4.1.1.50). Catalysed by S-adenosylmethionine decarboxylase: JNG87_20840.
- 4-Phospho-L-aspartate => L-Aspartate 4-semialdehyde. L-Aspartate 4-semialdehyde + Orthophosphate + NADP+ <=> 4-Phospho-L-aspartate + NADPH + H+ (R02291, EC 1.2.1.11). Catalysed by aspartate-semialdehyde dehydrogenase: JNG87_03580.
- L-Homoserine => O-Phospho-L-homoserine. ATP + L-Homoserine <=> ADP + O-Phospho-L-homoserine (R01771, EC 2.7.1.39). Catalysed by homoserine kinase: JNG87_01320.
- L-Homocysteine => L-Methionine. 5-Methyltetrahydrofolate + L-Homocysteine <=> Tetrahydrofolate + L-Methionine (R00946, EC 2.1.1.13). Catalysed by 5-methyltetrahydrofolate--homocysteine methyltransferase: metH (JNG87_20645).
- L-Homocysteine => L-Methionine. 5-Methyltetrahydropteroyltri-L-glutamate + L-Homocysteine <=> Tetrahydropteroyltri-L-glutamate + L-Methionine (R04405, EC 2.1.1.14). Catalysed by 5-methyltetrahydropteroyltriglutamate--homocysteine methyltransferase: metE (JNG87_07030).
- L-Serine + L-Homocysteine => L-Cystathionine. L-Serine + L-Homocysteine <=> L-Cystathionine + H2O (R01290, EC 4.2.1.22). Catalysed by cystathionine beta-synthase: JNG87_19890.
- O-Acetyl-L-serine + Hydrogen sulfide => L-Cysteine. O-Acetyl-L-serine + Hydrogen sulfide <=> L-Cysteine + Acetate (R00897, EC 2.5.1.47). Catalysed by cysteine synthase: cysK (JNG87_18940).
- 2-Oxobutanoate <=> (S)-2-Aminobutanoate. (S)-2-Aminobutanoate + 2-Oxoglutarate <=> 2-Oxobutanoate + L-Glutamate (R10991, EC 2.6.1.42). Catalysed by branched-chain amino acid aminotransferase: JNG87_06870, ilvE (JNG87_15975).
- O-Succinyl-L-homoserine => L-Homocysteine. O-Succinyl-L-homoserine + Hydrogen sulfide <=> L-Homocysteine + Succinate (R01288, EC 2.5.1.-). Catalysed by O-succinylhomoserine sulfhydrylase: JNG87_20660.
- 3-Sulfino-L-alanine => 3-Sulfinylpyruvate. 3-Sulfino-L-alanine + 2-Oxoglutarate <=> 3-Sulfinylpyruvate + L-Glutamate (R02619, EC 2.6.1.1). Catalysed by aspartate aminotransferase: JNG87_06760.
- L-Cysteine <=> Mercaptopyruvate. L-Cysteine + 2-Oxoglutarate <=> Mercaptopyruvate + Glutamate (R00896, EC 2.6.1.1). Catalysed by aspartate aminotransferase: JNG87_06760.
- L-Cysteate <=> 3-Sulfopyruvate. L-Cysteate + 2-Oxoglutarate <=> 3-Sulfopyruvate + L-Glutamate (R02433, EC 2.6.1.1). Catalysed by aspartate aminotransferase: JNG87_06760.
- L-Cysteine <=> D-Cysteine (R00903, EC 5.1.1.10). Catalysed by amino-acid racemase: JNG87_13170.
- O-Phospho-L-serine <=> 3-Phosphonooxypyruvate. O-Phospho-L-serine + 2-Oxoglutarate <=> 3-Phosphonooxypyruvate + L-Glutamate (R04173, EC 2.6.1.52). Catalysed by phosphoserine aminotransferase: serC (JNG87_06805).
- 3-Phosphonooxypyruvate <=> 3-Phospho-D-glycerate. 3-Phospho-D-glycerate + NAD+ <=> 3-Phosphonooxypyruvate + NADH + H+ (R01513, EC 1.1.1.95). Catalysed by D-3-phosphoglycerate dehydrogenase / 2-oxoglutarate reductase: JNG87_17375.
- O-Phospho-L-serine => L-Cysteine. O-Phospho-L-serine + Hydrogen sulfide <=> L-Cysteine + Orthophosphate (R07274, EC 2.5.1.47). Catalysed by cysteine synthase: cysK.

Modules complete in this genome:
- Cysteine biosynthesis, serine => cysteine (M00021)
